Glycerol degradation via glycerol kinase pathway in Coturnix japonica

Class: Polyol metabolism. Proteins placed by automatic annotation (unreviewed entries).

Sub-pathway: sn-glycerol 3-phosphate from glycerol
Step 1 of 1: glycerol kinase (EC 2.7.1.30). Genes: GK (A0A8C2U3M3)
  glycerol + ATP = sn-glycerol 3-phosphate + ADP + H(+) [RHEA:21644]

Not placed at a step:
Other members. Genes: GK5 (A0A8C2TAY7), GK (A0A8C2U1N2)
